Pathway: Integrated stress response (ISR) signaling pathway - Octadecabacter arcticus
KEGG pathway oar04156
Organism: Octadecabacter arcticus (Prokaryotes > Bacteria > Alphaproteobacteria > Octadecabacter)
Derived from the reference map by orthology, which does not show that the pathway is active here.
Class: Cellular Processes > Cell growth and death

Genes
dnaK (OA238_c44860): molecular chaperone DnaK [K04043]
groL1 (OA238_c12260): Chaperon GroL [K04077; EC 5.6.1.7]
groL2 (OA238_c17580): chaperon GroL [K04077; EC 5.6.1.7]
groL3 (OA238_c32410): Chaperon GroL [K04077; EC 5.6.1.7]
htpG (OA238_c16500): molecular chaperone HtpG [K04079]
chaC (OA238_c05190): putative cation transport protein ChaC [K07232; EC 4.3.2.7]
